XMP biosynthesis via de novo pathway in Nocardia aurantia

Class: Purine metabolism. Proteins placed by automatic annotation (unreviewed entries).

Sub-pathway: XMP from IMP
Step 1 of 1: IMP dehydrogenase (EC 1.1.1.205). Genes: guaB (NRB56_54850, A0A7K0DVT3)
  IMP + NAD(+) + H2O = XMP + NADH + H(+) [RHEA:11708]
